L-homocysteine biosynthesis in Neotoma lepida

Class: Amino-acid biosynthesis. Proteins placed by automatic annotation (unreviewed entries).

Sub-pathway: L-homocysteine from S-adenosyl-L-homocysteine
Step 1 of 1: adenosylhomocysteinase (EC 3.13.2.1). Genes: A6R68_06098 (A0A1A6GGM8), A6R68_00623 (A0A1A6GXE9)
  S-adenosyl-L-homocysteine + H2O = L-homocysteine + adenosine [RHEA:21708]
